Organism: Physcomitrium patens
Source: MapMan bin assignment (MapMan store resource 542)

Genes assigned to this bin (1):
- pp3c22_4740v3.1

MapMan bin: DNA damage response > DNA repair polymerase activities > DNA polymerase (REV1)
Identifier: 14.2.5
Parent bin: DNA damage response > DNA repair polymerase activities
